FAD biosynthesis in Metamycoplasma orale

Class: Cofactor biosynthesis. Proteins placed by automatic annotation (unreviewed entries).

Sub-pathway: FAD from FMN
Step 1 of 1: FAD synthase (EC 2.7.7.2). Genes: ribF (NCTC10112_00085, A0A448ZVE0)
  FMN + ATP + H(+) = FAD + diphosphate [RHEA:17237]
